One subsystem of Gut microbiome atlas model msp_0165, a genome-scale metabolic model of unclassified Lachnospiraceae (metagenomic species pangenome msp_0165): 3 reactions.
The model file names no subsystems; reactions are grouped by the subsystem or pathway that their identifiers have in BiGG, VMH, KEGG or MetaCyc, so a group may be only a fragment of its pathway.

- CoA + 3-Oxohexanoyl-CoA → Acetyl-CoA + Butyryl-CoA in the cytosol. Acetyl-CoA:acetyl-CoA C-acetyltransferase (EC 2.3.1.9, 2.3.1.16), no gene assigned.
- H2O + Palmitoyl-CoA → CoA + H+ + Palmitate in the cytosol. Palmitoyl-CoA hydrolase (EC 3.1.2.2, 3.1.2.22), no gene assigned.
- NADPH + H+ + 3-Oxoacyl-CoA → NADP + (R)-3-Hydroxyacyl-CoA in the cytosol. (3R)-3-Hydroxyacyl-CoA:NADP+ oxidoreductase (EC 1.1.1.36), no gene assigned.

Subsystem: Fatty acid elongation